L-histidine biosynthesis in Microbispora triticiradicis

Class: Amino-acid biosynthesis. Proteins placed by automatic annotation (unreviewed entries).

Sub-pathway: L-histidine from 5-phospho-alpha-D-ribose 1-diphosphate
Step 1 of 9: ATP phosphoribosyltransferase (EC 2.4.2.17). Genes: hisG (FED44_27045, A0A5R8YMV4), hisG (FED44_16400, A0A5R8Z2P7)
  1-(5-phospho-beta-D-ribosyl)-ATP + diphosphate = 5-phospho-alpha-D-ribose 1-diphosphate + ATP [RHEA:18473]
Step 2 of 9: phosphoribosyl-ATP diphosphatase (EC 3.6.1.31). Genes: hisE (FED44_16405, A0A5R8Z3D8)
  1-(5-phospho-beta-D-ribosyl)-ATP + H2O = 1-(5-phospho-beta-D-ribosyl)-5'-AMP + diphosphate + H(+) [RHEA:22828]
Step 3 of 9: phosphoribosyl-AMP cyclohydrolase (EC 3.5.4.19); phosphoribosyl-ATP diphosphatase (EC 3.6.1.31). Genes: hisI (FED44_25740, A0A5R8YQU2)
  1-(5-phospho-beta-D-ribosyl)-5'-AMP + H2O = 1-(5-phospho-beta-D-ribosyl)-5-[(5-phospho-beta-D-ribosylamino)methylideneamino]imidazole-4-carboxamide [RHEA:20049]
  1-(5-phospho-beta-D-ribosyl)-ATP + H2O = 1-(5-phospho-beta-D-ribosyl)-5'-AMP + diphosphate + H(+) [RHEA:22828]
Step 4 of 9: 1-(5-phosphoribosyl)-5-[(5-phosphoribosylamino)methylideneamino]imidazole-4-carboxamide isomerase (EC 5.3.1.16). Genes: priA (FED44_25705, A0A5R8YNX2), priA (FED44_27020, A0A5R8YPV3)
  1-(5-phospho-beta-D-ribosyl)-5-[(5-phospho-beta-D-ribosylamino)methylideneamino]imidazole-4-carboxamide = 5-[(5-phospho-1-deoxy-D-ribulos-1-ylimino)methylamino]-1-(5-phospho-beta-D-ribosyl)imidazole-4-carboxamide [RHEA:15469]
Step 5 of 9: imidazole glycerol-phosphate synthase (EC 4.3.2.10). Genes: hisF (FED44_25715, A0A5R8YNR3)
  5-[(5-phospho-1-deoxy-D-ribulos-1-ylimino)methylamino]-1-(5-phospho-beta-D-ribosyl)imidazole-4-carboxamide + L-glutamine = D-erythro-1-(imidazol-4-yl)glycerol 3-phosphate + 5-amino-1-(5-phospho-beta-D-ribosyl)imidazole-4-carboxamide + L-glutamate + H(+) [RHEA:24793]
Step 5 of 9: imidazole glycerol-phosphate synthase (EC 4.3.2.10); glutaminase (EC 3.5.1.2). Genes: hisH (FED44_25695, A0A5R8YNS8)
  5-[(5-phospho-1-deoxy-D-ribulos-1-ylimino)methylamino]-1-(5-phospho-beta-D-ribosyl)imidazole-4-carboxamide + L-glutamine = D-erythro-1-(imidazol-4-yl)glycerol 3-phosphate + 5-amino-1-(5-phospho-beta-D-ribosyl)imidazole-4-carboxamide + L-glutamate + H(+) [RHEA:24793]
  L-glutamine + H2O = L-glutamate + NH4(+) [RHEA:15889]
Step 6 of 9: imidazoleglycerol-phosphate dehydratase (EC 4.2.1.19). Genes: hisB (FED44_25690, A0A5R8YQ81)
  D-erythro-1-(imidazol-4-yl)glycerol 3-phosphate = 3-(imidazol-4-yl)-2-oxopropyl phosphate + H2O [RHEA:11040]
Step 7 of 9: histidinol-phosphate transaminase (EC 2.6.1.9). Genes: hisC (FED44_25685, A0A5R8YQS9)
  L-histidinol phosphate + 2-oxoglutarate = 3-(imidazol-4-yl)-2-oxopropyl phosphate + L-glutamate [RHEA:23744]
Step 8 of 9: histidinol-phosphatase (EC 3.1.3.15). Genes: hisN (FED44_33615, A0A5R8YHL6), FED44_10770 (A0A5R8ZBH7)
  L-histidinol phosphate + H2O = L-histidinol + phosphate [RHEA:14465]
Step 9 of 9: histidinol dehydrogenase (EC 1.1.1.23). Genes: hisD (FED44_25680, A0A5R8YPS6)
  L-histidinol + 2 NAD(+) + H2O = L-histidine + 2 NADH + 3 H(+) [RHEA:20641]
